Organism: Saccharum spontaneum
Source: MapMan bin assignment (PLAZA 5.0)

Genes assigned to this bin (7):
Sspon.01G0020910-1A Sspon.01G0020910-4D Sspon.01G0000640-1A Sspon.01G0000640-2B Sspon.01G0000640-3C Sspon.01G0020910-3C Sspon.01G0020910-2B

MapMan bin: Coenzyme metabolism > tetrahydrofolate metabolism > folyl-polyglutamate synthetase
Identifier: 7.5.6
Parent bin: Coenzyme metabolism > tetrahydrofolate metabolism
